Organism: Acer truncatum
Source: MapMan bin assignment (PLAZA 5.0)

Genes assigned to this bin (1):
- Atru.chr7.820

MapMan bin: Coenzyme metabolism > prenylquinone biosynthesis > ubiquinone biosynthesis > C-methyltransferase (COQ5)
Identifier: 7.8.3.3
Parent bin: Coenzyme metabolism > prenylquinone biosynthesis > ubiquinone biosynthesis
